Organism: Oleiharenicola lentus. Proteins placed by automatic annotation (unreviewed entries).

Sub-pathway: iminoaspartate from L-aspartate (oxidase route)
Step 1 of 1: L-aspartate oxidase (EC 1.4.3.16). Genes: nadB (ESB00_00275, A0A4V1M670)
  L-aspartate + O2 = iminosuccinate + H2O2 [RHEA:25876]

Sub-pathway: nicotinate D-ribonucleotide from quinolinate
Step 1 of 1: nicotinate-nucleotide diphosphorylase (carboxylating) (EC 2.4.2.19). Genes: nadC (ESB00_00280, A0A4Q1C6G4)
  nicotinate beta-D-ribonucleotide + CO2 + diphosphate = quinolinate + 5-phospho-alpha-D-ribose 1-diphosphate + 2 H(+) [RHEA:12733]

Sub-pathway: deamido-NAD(+) from nicotinate D-ribonucleotide
Step 1 of 1: nicotinate-nucleotide adenylyltransferase (EC 2.7.7.18). Genes: nadD (ESB00_17370, A0A4Q1C574)
  nicotinate beta-D-ribonucleotide + ATP + H(+) = deamido-NAD(+) + diphosphate [RHEA:22860]

Sub-pathway: NAD(+) from deamido-NAD(+) (L-Gln route)
Step 1 of 1: NAD(+) synthase (glutamine-hydrolyzing) (EC 6.3.5.1). Genes: nadE (ESB00_09655, A0A4Q1CB32)
  deamido-NAD(+) + L-glutamine + ATP + H2O = L-glutamate + AMP + diphosphate + NAD(+) + H(+) [RHEA:24384]

Not placed at a step:
Other members. Genes: nadA (ESB00_00285, A0A4Q1C6H0)

Pathway: NAD(+) biosynthesis (cofactor biosynthesis) in Oleiharenicola lentus.
